7-cyano-7-deazaguanine biosynthesis in Natrinema zhouii

Class: Purine metabolism. Proteins placed by automatic annotation (unreviewed entries).

Member: 7-carboxy-7-deazaguanine synthase (EC 4.3.99.3). Genes: queE (HYG81_16560, A0A7D6CPB3)
  6-carboxy-5,6,7,8-tetrahydropterin + H(+) = 7-carboxy-7-carbaguanine + NH4(+) [RHEA:27974]
Member: 7-cyano-7-deazaguanine synthase (EC 6.3.4.20). Genes: queC (HYG81_16555, A0A7D6CQN6)
  7-carboxy-7-carbaguanine + NH4(+) + 2 ATP = 7-cyano-7-carbaguanine + 2 AMP + 2 diphosphate + 2 H(+) [RHEA:27982]
